Valine, leucine, and isoleucine metabolism in Paracoccus alkenifer DSM 11593
Subsystem of EMBL GEMs Paracoccus alkenifer DSM 11593, a genome-scale metabolic model of Paracoccus alkenifer DSM 11593. It holds 15 reactions and 16 genes.
The model file names no subsystems; reactions are grouped by the subsystem or pathway that their identifiers have in BiGG, VMH, KEGG or MetaCyc, so a group may be only a fragment of its pathway.

- H+ + 2 Pyruvate → (S)-2-Acetolactate + CO2 in the cytosol. Acetolactate synthase (EC 2.2.1.6), encoded by WP_090846120.1 or (WP_090846204.1 and WP_090846206.1).
- (R)-2,3-Dihydroxy-3-methylbutanoate + NADP+ ⇌ (S)-2-Acetolactate + H+ + NADPH in the cytosol. Ketol-acid reductoisomerase (2,3-dihydroxy-3-methylbutanoate) (EC 1.1.1.86), encoded by WP_090845044.1.
- (R)-2,3-Dihydroxy-3-methylbutanoate → 3-Methyl-2-oxobutanoate + H2O in the cytosol. Dihydroxy-acid dehydratase (2,3-dihydroxy-3-methylbutanoate) (EC 4.2.1.9), encoded by WP_090846710.1.
- 3-Methyl-2-oxobutanoate + Acetyl-CoA + H2O → 3-Carboxy-3-hydroxy-4-methylpentanoate + CoA + H+ in the cytosol. 2-isopropylmalate synthase (EC 2.3.3.13), encoded by WP_090845321.1 or WP_090846082.1.
- 2-Isopropylmaleate + H2O ⇌ 3-Carboxy-3-hydroxy-4-methylpentanoate in the cytosol. 2-isopropylmalate hydratase (EC 4.2.1.33), encoded by WP_090848199.1 or (WP_090848094.1 and WP_090848095.1) or (WP_090848197.1 and WP_090848199.1).
- 2-Oxoglutarate + L-Valine ⇌ 3-Methyl-2-oxobutanoate + L-Glutamate in the cytosol. Valine transaminase (EC 2.6.1.6), encoded by WP_090848294.1.
- 2-Oxoglutarate + L-Isoleucine ⇌ (S)-3-Methyl-2-oxopentanoate + L-Glutamate in the cytosol. Isoleucine transaminase (EC 2.6.1.42), encoded by WP_090848294.1.
- 4-Methyl-2-oxopentanoate + L-Glutamate → 2-Oxoglutarate + L-Leucine in the cytosol. Leucine transaminase (irreversible) (EC 2.6.1.67), encoded by WP_090847733.1 or WP_090848294.1.
- 3-Carboxy-2-hydroxy-4-methylpentanoate + NAD+ → 3-Carboxy-4-methyl-2-oxopentanoate + H+ + NADH in the cytosol. 3-isopropylmalate dehydrogenase (EC 1.1.1.85), encoded by WP_090848195.1.
- 3-Carboxy-4-methyl-2-oxopentanoate + H+ → 4-Methyl-2-oxopentanoate + CO2 in the cytosol. 2-Oxo-4-methyl-3-carboxypentanoate decarboxylation (EC 1.1.1.85), spontaneous (no gene).
- 3-Carboxy-2-hydroxy-4-methylpentanoate ⇌ 2-Isopropylmaleate + H2O in the cytosol. 3-isopropylmalate dehydratase (EC 4.2.1.33), encoded by WP_090848199.1 or (WP_090848094.1 and WP_090848095.1) or (WP_090848197.1 and WP_090848199.1).
- L-Threonine → 2-Oxobutanoate + Ammonium in the cytosol. L-threonine deaminase (EC 4.3.1.19), encoded by WP_090847157.1 or WP_090848273.1.
- 2-Oxobutanoate + H+ + Pyruvate → (S)-2-Aceto-2-hydroxybutanoate + CO2 in the cytosol. 2-aceto-2-hydroxybutanoate synthase (EC 2.2.1.6), encoded by WP_090846204.1 and WP_090846206.1.
- (S)-2-Aceto-2-hydroxybutanoate + H+ + NADPH ⇌ (R)-2,3-Dihydroxy-3-methylpentanoate + NADP+ in the cytosol. Ketol-acid reductoisomerase (2-Acetolactate) (EC 1.1.1.86), encoded by WP_090845044.1.
- (R)-2,3-Dihydroxy-3-methylpentanoate → (S)-3-Methyl-2-oxopentanoate + H2O in the cytosol. Dihydroxy-acid dehydratase (2,3-dihydroxy-3-methylpentanoate) (EC 4.2.1.9), encoded by WP_090846710.1.